One subsystem of EMBL GEMs Staphylococcus hyicus ATCC 11249, a genome-scale metabolic model of Staphylococcus hyicus ATCC 11249: 86 reactions and 39 genes.
The model file names no subsystems; reactions are grouped by the subsystem or pathway that their identifiers have in BiGG, VMH, KEGG or MetaCyc, so a group may be only a fragment of its pathway.

1. 2',3'-cyclic-nucleotide phosphodiesterase (UMP) (periplasm), EC 3.1.4.16
   2',3'-Cyclic UMP + H2O -> 3'-UMP + H+  (periplasm)
   Genes: SHYC_RS08980

2. 3'-nucleotidase (UMP) (periplasm), EC 3.1.3.6
   3'-UMP + H2O -> Phosphate + Uridine  (periplasm)
   Genes: SHYC_RS08980

3. 2',3'-cyclic-nucleotide phosphodiesterase (CMP) (periplasm), EC 3.1.4.16
   2',3'-Cyclic CMP + H2O -> 3'-cmp + H+  (periplasm)
   Genes: SHYC_RS08980

4. 3'-nucleotidase (CMP) (periplasm), EC 3.1.3.6
   3'-cmp + H2O -> Cytidine + Phosphate  (periplasm)
   Genes: SHYC_RS08980

5. 2',3'-cyclic-nucleotide phosphodiesterase (AMP) (periplasm), EC 3.1.4.16
   2',3'-Cyclic AMP + H2O -> 3'-AMP + H+  (periplasm)
   Genes: SHYC_RS08980

6. 3'-nucleotidase (AMP) (periplasm), EC 3.1.3.6
   3'-AMP + H2O -> Adenosine + Phosphate  (periplasm)
   Genes: SHYC_RS08980

7. 2',3'-cyclic-nucleotide phosphodiesterase (GMP) (periplasm), EC 3.1.4.16
   2',3'-Cyclic GMP + H2O -> 3'-GMP + H+  (periplasm)
   Genes: SHYC_RS08980

8. 3'-nucleotidase (GMP) (periplasm), EC 3.1.3.6
   3'-GMP + H2O -> Guanosine + Phosphate  (periplasm)
   Genes: SHYC_RS08980

9. Adenylate kinase, EC 2.7.4.3
   AMP + ATP <-> 2 ADP  (cytosol)
   Genes: SHYC_RS03165

10. ADPribose diphosphatase, EC 3.6.1.13
   ADPribose + H2O -> AMP + 2 H+ + Alpha-D-Ribose 5-phosphate  (cytosol)
   Genes: SHYC_RS06865

11. ATP amine hydrolysis (spontaneous), EC 3.5.4.18
   ATP + H+ + H2O -> ITP + Ammonium  (cytosol)
   Genes: none (spontaneous)

12. Nucleoside-triphosphatase (ITP), EC 3.6.1.5
   H2O + ITP -> H+ + IDP + Phosphate  (cytosol)
   Genes: rsgA

13. Nucleoside triphosphate pyrophosphorylase (itp), EC 3.6.1.8
   H2O + ITP -> H+ + IMP + Diphosphate  (cytosol)
   Genes: SHYC_RS08370 or SHYC_RS10945

14. Cytidylate kinase (CMP), EC 2.7.4.25
   ATP + CMP <-> ADP + CDP  (cytosol)
   Genes: cmk

15. Nucleoside-diphosphate kinase (ATP:CDP), EC 2.7.4.6
   ATP + CDP <-> ADP + CTP  (cytosol)
   Genes: ndk

16. Nucleoside-triphosphatase (CTP), EC 3.6.1.5
   CTP + H2O -> CDP + H+ + Phosphate  (cytosol)
   Genes: rsgA

17. Ribonucleoside-diphosphate reductase (CDP), EC 1.17.4.1
   CDP + Reduced thioredoxin -> DCDP + H2O + Oxidized thioredoxin  (cytosol)
   Genes: trxA or (nrdF and nrdE) or (SHYC_RS05230 and WP_039645069.1 and nrdI)

18. Cytidylate kinase (dCMP), EC 2.7.4.25
   ATP + DCMP <-> ADP + DCDP  (cytosol)
   Genes: cmk

19. Nucleoside-diphosphate kinase (ATP:dCDP), EC 2.7.4.6
   ATP + DCDP <-> ADP + DCTP  (cytosol)
   Genes: ndk

20. DCTP deaminase, EC 3.5.4.13
   DCTP + H+ + H2O -> DUTP + Ammonium  (cytosol)
   Genes: dcd

21. Nucleoside-diphosphate kinase (ATP:dUDP), EC 2.7.4.6
   ATP + DUDP <-> ADP + DUTP  (cytosol)
   Genes: ndk

22. Nucleoside triphosphate pyrophosphorylase (dctp), EC 3.6.1.65
   DCTP + H2O -> DCMP + H+ + Diphosphate  (cytosol)
   Genes: ytkD or SHYC_RS10945

23. 5'-nucleotidase (dCMP), EC 3.1.3.89
   DCMP + H2O -> Deoxycytidine + Phosphate  (cytosol)
   Genes: SHYC_RS02380 or SHYC_RS09700

24. Nucleoside triphosphate pyrophosphorylase (ctp), EC 3.6.1.8
   CTP + H2O -> CMP + H+ + Diphosphate  (cytosol)
   Genes: ytkD or SHYC_RS10945

25. Ribonucleoside triphosphate reductase  CTP, EC 1.17.4.2
   CTP + Reduced thioredoxin -> DCTP + H2O + Oxidized thioredoxin  (cytosol)
   Genes: nrdD or SHYC_RS09495

26. GTP amine hydrolysis (spontaneous)
   GTP + H+ + H2O -> Ammonium + XTP  (cytosol)
   Genes: none (spontaneous)

27. Nucleoside triphosphate pyrophosphorylase (xtp), EC 3.6.1.66
   H2O + XTP -> H+ + Diphosphate + Xanthosine 5'-phosphate  (cytosol)
   Genes: SHYC_RS08370

28. 5'-nucleotidase (XMP), EC 3.1.3.5
   H2O + Xanthosine 5'-phosphate -> Phosphate + Xanthosine  (cytosol)
   Genes: SHYC_RS02380

29. Purine-nucleoside phosphorylase (Xanthosine), EC 2.4.2.1
   Phosphate + Xanthosine <-> Alpha-D-Ribose 1-phosphate + Xanthine  (cytosol)

30. Purine-nucleoside phosphorylase (Adenosine), EC 2.4.2.1
   Adenosine + Phosphate <-> Adenine + Alpha-D-Ribose 1-phosphate  (cytosol)
   Genes: deoD or deoD

31. Adenine phosphoribosyltransferase, EC 2.4.2.8
   Adenine + 5-Phospho-alpha-D-ribose 1-diphosphate -> AMP + Diphosphate  (cytosol)
   Genes: SHYC_RS06195

32. Purine-nucleoside phosphorylase (Deoxyadenosine), EC 2.4.2.1
   Deoxyadenosine + Phosphate <-> 2-Deoxy-D-ribose 1-phosphate + Adenine  (cytosol)
   Genes: deoD or deoD

33. Deoxyuridine phosphorylase, EC 2.4.2.4
   Deoxyuridine + Phosphate <-> 2-Deoxy-D-ribose 1-phosphate + Uracil  (cytosol)
   Genes: deoD or deoD or SHYC_RS03505

34. Purine-nucleoside phosphorylase (Deoxyguanosine), EC 2.4.2.4
   Deoxyguanosine + Phosphate <-> 2-Deoxy-D-ribose 1-phosphate + Guanine  (cytosol)

35. Purine-nucleoside phosphorylase (Deoxyinosine), EC 2.4.2.4
   Deoxyinosine + Phosphate <-> 2-Deoxy-D-ribose 1-phosphate + Hypoxanthine  (cytosol)

36. Thymidine phosphorylase, EC 2.4.2.4
   Phosphate + Thymidine <-> 2-Deoxy-D-ribose 1-phosphate + Thymine  (cytosol)
   Genes: SHYC_RS03505

37. Hypoxanthine phosphoribosyltransferase (Hypoxanthine), EC 2.4.2.8
   Hypoxanthine + 5-Phospho-alpha-D-ribose 1-diphosphate -> IMP + Diphosphate  (cytosol)
   Genes: hpt

38. Guanine phosphoribosyltransferase, EC 2.4.2.8
   Guanine + 5-Phospho-alpha-D-ribose 1-diphosphate -> GMP + Diphosphate  (cytosol)
   Genes: SHYC_RS06195

39. Guanylate kinase (GMP:ATP), EC 2.7.4.8
   ATP + GMP <-> ADP + GDP  (cytosol)
   Genes: gmk

40. 5'-nucleotidase (GMP), EC 3.1.3.5
   GMP + H2O -> Guanosine + Phosphate  (cytosol)
   Genes: SHYC_RS02380

41. Guanosine kinase, EC 2.7.1.73
   ATP + Guanosine -> ADP + GMP + H+  (cytosol)

42. Pyrimidine-nucleoside phosphorylase (uracil), EC 2.4.2.3
   Phosphate + Uridine <-> Alpha-D-Ribose 1-phosphate + Uracil  (cytosol)
   Genes: SHYC_RS03505

43. Uracil phosphoribosyltransferase, EC 2.4.2.9
   5-Phospho-alpha-D-ribose 1-diphosphate + Uracil -> Diphosphate + UMP  (cytosol)
   Genes: upp or pyrR

44. 5'-nucleotidase (UMP), EC 3.1.3.5
   H2O + UMP -> Phosphate + Uridine  (cytosol)
   Genes: SHYC_RS02380 or SHYC_RS11390

45. Uridine kinase  ATPUridine, EC 2.7.1.48
   ATP + Uridine -> ADP + H+ + UMP  (cytosol)
   Genes: udk

46. UMP kinase, EC 2.7.4.4
   ATP + UMP <-> ADP + UDP  (cytosol)
   Genes: cmk

47. Uridine kinase (GTP:Uridine), EC 2.7.1.48
   GTP + Uridine -> GDP + H+ + UMP  (cytosol)
   Genes: udk

48. Xanthine phosphoribosyltransferase, EC 2.4.2.8
   5-Phospho-alpha-D-ribose 1-diphosphate + Xanthine -> Diphosphate + Xanthosine 5'-phosphate  (cytosol)
   Genes: purR or xpt

49. Nucleoside-diphosphate kinase (ATP:GDP), EC 2.7.4.6
   ATP + GDP <-> ADP + GTP  (cytosol)
   Genes: ndk

50. Nucleoside-diphosphate kinase (ATP:UDP), EC 2.7.4.6
   ATP + UDP <-> ADP + UTP  (cytosol)
   Genes: ndk

51. Nucleoside triphosphate pyrophosphorylase (utp), EC 3.6.1.8
   H2O + UTP -> H+ + Diphosphate + UMP  (cytosol)
   Genes: SHYC_RS10945

52. Ribonucleoside triphosphate reductase  UTP, EC 1.17.4.2
   Reduced thioredoxin + UTP -> DUTP + H2O + Oxidized thioredoxin  (cytosol)
   Genes: nrdD or SHYC_RS09495

53. Nicotinate-nucleotide adenylyltransferase, EC 2.7.7.18
   ATP + H+ + Nicotinate D-ribonucleotide <-> Deamino-NAD+ + Diphosphate  (cytosol)
   Genes: nadD

54. 5'-nucleotidase (CMP), EC 3.1.3.91
   CMP + H2O -> Cytidine + Phosphate  (cytosol)
   Genes: SHYC_RS02380

55. Cytidine deaminase, EC 3.5.4.5
   Cytidine + H+ + H2O -> Ammonium + Uridine  (cytosol)
   Genes: cdd

56. Cytidine kinase (GTP), EC 2.7.1.48
   Cytidine + GTP -> CMP + GDP + H+  (cytosol)
   Genes: udk

57. 5'-nucleotidase (AMP), EC 3.1.3.5
   AMP + H2O -> Adenosine + Phosphate  (cytosol)
   Genes: SHYC_RS02380

58. Adenosine kinase, EC 2.7.1.74
   Adenosine + ATP -> ADP + AMP + H+  (cytosol)
   Genes: SHYC_RS10595

59. Nucleoside-triphosphatase (GTP), EC 3.6.5.6
   GTP + H2O -> GDP + H+ + Phosphate  (cytosol)
   Genes: rsgA

60. Nucleoside triphosphate pyrophosphorylase (gtp), EC 3.6.1.8
   GTP + H2O -> GMP + H+ + Diphosphate  (cytosol)
   Genes: SHYC_RS10945

61. Nucleoside triphosphate pyrophosphorylase (atp), EC 3.6.1.8
   ATP + H2O -> AMP + H+ + Diphosphate  (cytosol)
   Genes: SHYC_RS10945

62. Ribonucleoside-diphosphate reductase (ADP), EC 1.17.4.1
   ADP + Reduced thioredoxin -> DADP + H2O + Oxidized thioredoxin  (cytosol)
   Genes: trxA or (nrdF and nrdE) or (SHYC_RS05230 and WP_039645069.1 and nrdI)

63. Deoxyadenylate kinase, EC 2.7.4.3
   ATP + DAMP <-> ADP + DADP  (cytosol)
   Genes: SHYC_RS07035

64. Nucleoside-diphosphate kinase (ATP:dADP), EC 2.7.4.6
   ATP + DADP <-> ADP + DATP  (cytosol)
   Genes: ndk

65. DATP amine hydrolysis (spontaneous)
   DATP + H+ + H2O -> DITP + Ammonium  (cytosol)
   Genes: none (spontaneous)

66. Nucleoside triphosphate pyrophosphorylase (ditp), EC 3.6.1.66
   DITP + H2O -> DIMP + H+ + Diphosphate  (cytosol)
   Genes: SHYC_RS08370 or SHYC_RS10945

67. 5'-nucleotidase (dIMP)
   DIMP + H2O -> Deoxyinosine + Phosphate  (cytosol)
   Genes: SHYC_RS09700

68. Nucleoside triphosphate pyrophosphorylase (datp), EC 3.6.1.19
   DATP + H2O -> DAMP + H+ + Diphosphate  (cytosol)
   Genes: SHYC_RS10945

69. 5'-nucleotidase (dAMP), EC 3.1.3.89
   DAMP + H2O -> Deoxyadenosine + Phosphate  (cytosol)
   Genes: SHYC_RS02380 or SHYC_RS09700

70. Ribonucleoside-diphosphate reductase (GDP), EC 1.17.4.1
   GDP + Reduced thioredoxin -> DGDP + H2O + Oxidized thioredoxin  (cytosol)
   Genes: trxA or (nrdF and nrdE) or (SHYC_RS05230 and WP_039645069.1 and nrdI)

71. Deoxyguanylate kinase (dGMP:ATP), EC 2.7.4.8
   ATP + DGMP <-> ADP + DGDP  (cytosol)
   Genes: gmk

72. Nucleoside-diphosphate kinase (ATP:dGDP), EC 2.7.4.6
   ATP + DGDP <-> ADP + DGTP  (cytosol)
   Genes: ndk

73. Nucleoside triphosphate pyrophosphorylase (dgtp), EC 3.6.1.19
   DGTP + H2O -> DGMP + H+ + Diphosphate  (cytosol)
   Genes: SHYC_RS10945

74. 5'-nucleotidase (dGMP), EC 3.1.3.89
   DGMP + H2O -> Deoxyguanosine + Phosphate  (cytosol)
   Genes: SHYC_RS02380 or SHYC_RS09700

75. Ribonucleoside-diphosphate reductase (UDP), EC 1.17.4.1
   Reduced thioredoxin + UDP -> DUDP + H2O + Oxidized thioredoxin  (cytosol)
   Genes: trxA or (nrdF and nrdE) or (SHYC_RS05230 and WP_039645069.1 and nrdI)

76. Uridylate kinase (dUMP), EC 2.7.4.9
   ATP + DUMP <-> ADP + DUDP  (cytosol)
   Genes: pyrH

77. Ribonucleoside triphosphate reductase  ATP, EC 1.17.4.2
   ATP + Reduced thioredoxin -> DATP + H2O + Oxidized thioredoxin  (cytosol)
   Genes: nrdD or SHYC_RS09495

78. Ribonucleoside triphosphate reductase  GTP, EC 1.17.4.2
   GTP + Reduced thioredoxin -> DGTP + H2O + Oxidized thioredoxin  (cytosol)
   Genes: nrdD or SHYC_RS09495

79. DTMP kinase, EC 2.7.4.9
   ATP + DTMP <-> ADP + DTDP  (cytosol)
   Genes: tmk

80. Nucleoside-diphosphate kinase (ATP:dTDP), EC 2.7.4.6
   ATP + DTDP <-> ADP + DTTP  (cytosol)
   Genes: ndk

81. Nucleoside triphosphate pyrophosphorylase (dttp), EC 3.6.1.19
   DTTP + H2O -> DTMP + H+ + Diphosphate  (cytosol)
   Genes: SHYC_RS10945

82. 5'-nucleotidase (dTMP), EC 3.1.3.89
   DTMP + H2O -> Phosphate + Thymidine  (cytosol)
   Genes: SHYC_RS02380 or SHYC_RS09700 or SHYC_RS11390

83. Thymidine kinase (ATP:thymidine), EC 2.7.1.21
   ATP + Thymidine -> ADP + DTMP + H+  (cytosol)
   Genes: SHYC_RS03600

84. Deoxyuridine kinase (ATP:Deoxyuridine), EC 2.7.1.21
   ATP + Deoxyuridine -> ADP + DUMP + H+  (cytosol)
   Genes: SHYC_RS03600

85. 5'-nucleotidase (dUMP), EC 3.1.3.89
   DUMP + H2O -> Deoxyuridine + Phosphate  (cytosol)
   Genes: SHYC_RS02380 or SHYC_RS09700 or SHYC_RS11390

86. Thymidylate synthase, EC 2.1.1.45
   DUMP + 5,10-Methylenetetrahydrofolate -> 7,8-Dihydrofolate + DTMP  (cytosol)
   Genes: SHYC_RS07140

Subsystem: Nucleotide Salvage Pathway